Pathway: glycogen storage disease  type Ia pathway
Species: Canis lupus familiaris
Database: Rat Genome Database Pathway Ontology annotations
Description: One of the two forms of the type I glycogen storage disease pathway involving glucose-6-phosphate, here due to mutations in glucose-6-phosphatase. It is characterized by the accumulation of glycogen in particular organs and tissues.
Identifier: PW:0001992
Synonyms: glycogen storage disease pathway, type IA
Parent terms: is a glycogen storage disease pathway
Evidence codes: ISO sequence orthology

Genes annotated directly: ISO from SMPDB (21):
BPGM ENO1 FBP1 G6PC1 GALM GAPDH GPI HK2 LOC102157295 MDH2 MPC1 PANK1 PC PCK1 PGAM1 PGAM2 PGM1 SLC25A11 SLC2A2 SLC37A4 TPI1
